LPS core biosynthesis in Friedmanniella luteola

Class: Bacterial outer membrane biogenesis. Proteins placed by automatic annotation (unreviewed entries).

Member: D-glycero-beta-D-manno-heptose 1-phosphate adenylyltransferase (EC 2.7.7.70); D-glycero-beta-D-manno-heptose-7-phosphate kinase (EC 2.7.1.167). Genes: hldE (SAMN04488543_3185, A0A1H1Y5S1)
  D-glycero-beta-D-manno-heptose 1-phosphate + ATP + H(+) = ADP-D-glycero-beta-D-manno-heptose + diphosphate [RHEA:27465]
  D-glycero-beta-D-manno-heptose 7-phosphate + ATP = D-glycero-beta-D-manno-heptose 1,7-bisphosphate + ADP + H(+) [RHEA:27473]
